S-adenosyl-L-methionine biosynthesis in Marinomonas profundi

Class: Amino-acid biosynthesis. Proteins placed by automatic annotation (unreviewed entries).

Sub-pathway: S-adenosyl-L-methionine from L-methionine
Step 1 of 1: methionine adenosyltransferase (EC 2.5.1.6). Genes: metK (HGG82_06500, A0A847R0Y7)
  L-methionine + ATP + H2O = S-adenosyl-L-methionine + phosphate + diphosphate [RHEA:21080]
